Polypeptide chain elongation in Colobus angolensis palliatus

Class: Protein biosynthesis. Proteins placed by automatic annotation (unreviewed entries).

Member: protein-synthesizing GTPase (EC 3.6.5.3). Genes: GFM1 (A0A2K5IJ29)
  GTP + H2O = GDP + phosphate + H(+) [RHEA:19669]
